(R,R)-butane-2,3-diol biosynthesis in Niastella vici

Class: Polyol metabolism. Proteins placed by automatic annotation (unreviewed entries).

Sub-pathway: (R,R)-butane-2,3-diol from pyruvate
Step 2 of 3: acetolactate decarboxylase (EC 4.1.1.5). Genes: A3860_35815 (A0A1V9FNN5)
  (2S)-2-acetolactate + H(+) = (R)-acetoin + CO2 [RHEA:21580]
